# Teichoic acid biosynthesis - Pantoea sp. At-9b
KEGG pathway pao00552
Organism: Pantoea sp. At-9b (Prokaryotes > Bacteria > Enterobacteria > Pantoea)
Derived from the reference map by orthology, which does not show that the pathway is active here.
Class: Metabolism > Glycan biosynthesis and metabolism

Reactions
- di-trans,poly-cis-Undecaprenyl diphosphate => di-trans,poly-cis-Undecaprenyl phosphate. di-trans,poly-cis-Undecaprenyl diphosphate + H2O <=> di-trans,poly-cis-Undecaprenyl phosphate + Orthophosphate (R05627, EC 3.6.1.27). Catalysed by undecaprenyl-diphosphatase: Pat9b_3395; undecaprenyl-diphosphatase: Pat9b_1280, Pat9b_5766.
- UDP-N-acetyl-D-glucosamine + di-trans,poly-cis-Undecaprenyl phosphate => N-Acetyl-alpha-D-glucosaminyl-diphospho-ditrans,octacis-undecaprenol. UDP-N-acetyl-D-glucosamine + di-trans,poly-cis-Undecaprenyl phosphate <=> N-Acetyl-alpha-D-glucosaminyl-diphospho-ditrans,octacis-undecaprenol + UMP (R12859, EC 2.7.8.33). Catalysed by UDP-GlcNAc:undecaprenyl-phosphate/decaprenyl-phosphate GlcNAc-1-phosphate transferase: Pat9b_0142.
